Organism: Kocuria rhizophila DC2201. Proteins placed by automatic annotation (unreviewed entries).

Sub-pathway: 7,8-diaminononanoate from 8-amino-7-oxononanoate (SAM route)
Step 1 of 1: adenosylmethionine--8-amino-7-oxononanoate transaminase (EC 2.6.1.62). Genes: bioA (KRH_02450, B2GLQ8)
  (8S)-8-amino-7-oxononanoate + S-adenosyl-L-methionine = S-adenosyl-4-methylsulfanyl-2-oxobutanoate + (7R,8S)-7,8-diammoniononanoate [RHEA:16861]

Sub-pathway: biotin from 7,8-diaminononanoate
Step 1 of 2: dethiobiotin synthase (EC 6.3.3.3). Genes: bioD (KRH_02470, B2GLR0)
  (7R,8S)-7,8-diammoniononanoate + CO2 + ATP = (4R,5S)-dethiobiotin + ADP + phosphate + 3 H(+) [RHEA:15805]

Pathway: biotin biosynthesis (cofactor biosynthesis) in Kocuria rhizophila DC2201.
